Organism: Psychrosphaera saromensis. Proteins placed by automatic annotation (unreviewed entries).

Sub-pathway: pyridoxal 5'-phosphate from pyridoxine 5'-phosphate
Step 1 of 1: pyridoxal 5'-phosphate synthase (EC 1.4.3.5). Genes: pdxH (BTO11_14670, A0A2S7UZR6)
  pyridoxine 5'-phosphate + O2 = pyridoxal 5'-phosphate + H2O2 [RHEA:15149]
  pyridoxamine 5'-phosphate + O2 + H2O = pyridoxal 5'-phosphate + H2O2 + NH4(+) [RHEA:15817]

Pathway: pyridoxal 5'-phosphate salvage (cofactor metabolism) in Psychrosphaera saromensis.
